Pathway: Pantothenate and CoA biosynthesis - Prochlorococcus sp. MIT 0604
KEGG pathway prc00770
Organism: Prochlorococcus sp. MIT 0604 (Prokaryotes > Bacteria > Cyanobacteriota > Prochlorococcus)
Derived from the reference map by orthology, which does not show that the pathway is active here.
Class: Metabolism > Metabolism of cofactors and vitamins

## Coenzyme A biosynthesis, pantothenate => CoA (module M00120, complete in this genome)
1. Pantothenate => D-4'-Phosphopantothenate. ATP + Pantothenate <=> ADP + D-4'-Phosphopantothenate (R03018, EC 2.7.1.33). Catalysed by type III pantothenate kinase: EW14_0100.
2. D-4'-Phosphopantothenate => (R)-4'-Phosphopantothenoyl-L-cysteine. CTP + D-4'-Phosphopantothenate + L-Cysteine <=> CMP + Diphosphate + (R)-4'-Phosphopantothenoyl-L-cysteine (R04231, EC 6.3.2.5). Catalysed by phosphopantothenoylcysteine decarboxylase / phosphopantothenate---cysteine ligase: EW14_0273.
3. (R)-4'-Phosphopantothenoyl-L-cysteine => Pantetheine 4'-phosphate. (R)-4'-Phosphopantothenoyl-L-cysteine <=> Pantetheine 4'-phosphate + CO2 (R03269, EC 4.1.1.36). Catalysed by phosphopantothenoylcysteine decarboxylase / phosphopantothenate---cysteine ligase: EW14_0273.
4. Pantetheine 4'-phosphate <=> Dephospho-CoA. ATP + Pantetheine 4'-phosphate <=> Diphosphate + Dephospho-CoA (R03035, EC 2.7.7.3). Catalysed by pantetheine-phosphate adenylyltransferase: EW14_1008.
5. Dephospho-CoA => CoA. ATP + Dephospho-CoA <=> ADP + CoA (R00130, EC 2.7.1.24). Catalysed by dephospho-CoA kinase: EW14_0063.

## Pantothenate biosynthesis, valine/L-aspartate => pantothenate (module M00119, partly present)
1. L-Valine <=> 3-Methyl-2-oxobutanoic acid. L-Valine + 2-Oxoglutarate <=> 3-Methyl-2-oxobutanoic acid + L-Glutamate (R01214, EC 2.6.1.42). Catalysed by branched-chain amino acid aminotransferase: EW14_1014, EW14_2062.
2. 3-Methyl-2-oxobutanoic acid => 2-Dehydropantoate. 5,10-Methylenetetrahydrofolate + 3-Methyl-2-oxobutanoic acid + H2O <=> Tetrahydrofolate + 2-Dehydropantoate (R01226, EC 2.1.2.11). Catalysed by 3-methyl-2-oxobutanoate hydroxymethyltransferase: EW14_1612.
3. 2-Dehydropantoate <=> (R)-Pantoate. Reaction R02472. No gene is listed for this step.
4. New starting compound: L-Aspartate => beta-Alanine. Reaction R00489. No gene is listed for this step.
5. (R)-Pantoate + beta-Alanine => Pantothenate. ATP + (R)-Pantoate + beta-Alanine <=> AMP + Diphosphate + Pantothenate (R02473, EC 6.3.2.1). Catalysed by pantoate ligase / CMP/dCMP kinase: EW14_1947.

## Further reactions
  3-Aminopropanal => beta-Alanine. 3-Aminopropanal + NAD+ + H2O <=> beta-Alanine + NADH + H+ (R00904, EC 1.2.1.3). Catalysed by aldehyde dehydrogenase (NAD+): EW14_0378.
  CoA + Apo-[acyl-carrier protein] => Acyl-carrier protein + Adenosine 3',5'-bisphosphate. CoA + Apo-[acyl-carrier protein] <=> Adenosine 3',5'-bisphosphate + Acyl-carrier protein (R01625, EC 2.7.8.-). Catalysed by 4'-phosphopantetheinyl transferase: EW14_0098, EW14_1512.
  Pyruvate => (S)-2-Acetolactate. (S)-2-Acetolactate + CO2 <=> 2 Pyruvate (R00226, EC 2.2.1.6). Catalysed by acetolactate synthase I/II/III large subunit: EW14_0572; acetolactate synthase I/III small subunit: EW14_1387.
  (S)-2-Acetolactate => (R)-2,3-Dihydroxy-3-methylbutanoate. (R)-2,3-Dihydroxy-3-methylbutanoate + NADP+ <=> (S)-2-Acetolactate + NADPH + H+ (R04439, EC 1.1.1.86). Catalysed by ketol-acid reductoisomerase: EW14_1617.
  (R)-2,3-Dihydroxy-3-methylbutanoate => 3-Methyl-2-oxobutanoic acid. (R)-2,3-Dihydroxy-3-methylbutanoate <=> 3-Methyl-2-oxobutanoic acid + H2O (R04441, EC 4.2.1.9). Catalysed by dihydroxy-acid dehydratase: EW14_0864.
  Pantetheine => Pantetheine 4'-phosphate. ATP + Pantetheine <=> ADP + Pantetheine 4'-phosphate (R02971, EC 2.7.1.33). Catalysed by type III pantothenate kinase: EW14_0100.
  N-((R)-Pantothenoyl)-L-cysteine => (R)-4'-Phosphopantothenoyl-L-cysteine. ATP + N-((R)-Pantothenoyl)-L-cysteine <=> ADP + (R)-4'-Phosphopantothenoyl-L-cysteine (R04391, EC 2.7.1.33). Catalysed by type III pantothenate kinase: EW14_0100.

## Modules complete in this genome
  Valine/isoleucine biosynthesis, pyruvate => valine / 2-oxobutanoate => isoleucine (M00019)
  Coenzyme A biosynthesis, pantothenate => CoA (M00120)
